Organism: Lacticaseibacillus camelliae DSM 22697 = JCM 13995. Proteins placed by automatic annotation (unreviewed entries).

Other members. Genes: efp (FC75_GL001523, A0A0R2F7C9), efp (FC75_GL001163, A0A0R2FIC8)

Pathway: polypeptide chain elongation (protein biosynthesis) in Lacticaseibacillus camelliae DSM 22697 = JCM 13995.
